A KEGG organism pathway
Organism: Syntrophothermus lipocalidus (Prokaryotes > Bacteria > Clostridia > Syntrophothermus)
Derived from the reference map by orthology, which does not show that the pathway is active here.

Reactions:
- (2-Aminobenzoyl)acetyl-CoA => (2-Aminobenzoyl)acetate. (2-Aminobenzoyl)acetyl-CoA + H2O <=> (2-Aminobenzoyl)acetate + CoA (R11542, EC 3.1.2.32). Catalysed by 2-aminobenzoylacetyl-CoA thioesterase: Slip_0679.
- Chorismate => Anthranilate. Chorismate + L-Glutamine <=> Anthranilate + Pyruvate + L-Glutamate (R00986, EC 4.1.3.27). Catalysed by anthranilate synthase component I: Slip_1754; anthranilate synthase component II: Slip_1753.

The pathway described above: Phenazine biosynthesis - Syntrophothermus lipocalidus
KEGG pathway slp00405
Class: Metabolism > Biosynthesis of other secondary metabolites
